Protein translocation > endoplasmic reticulum > co-translational insertion system > Sec61 subcomplex > subunit beta
Solanum tuberosum, MapMan bin assignment (PLAZA 5.0)

Identifier: 23.3.1.3.2
Parent bin: Protein translocation > endoplasmic reticulum > co-translational insertion system > Sec61 subcomplex

Genes assigned to this bin (3):
- LOC102598588 (protein transport protein Sec61 subunit beta-like)
- PGSC0003DMG400006994
- PGSC0003DMG400019832
